Gluconeogenesis in Microvirga aerophila

Class: Carbohydrate biosynthesis. Proteins placed by automatic annotation (unreviewed entries).

Member: glucose-6-phosphate isomerase (EC 5.3.1.9). Genes: pgi (MAE02_00850, A0A512BK99)
  alpha-D-glucose 6-phosphate = beta-D-fructose 6-phosphate [RHEA:11816]
Member: triose-phosphate isomerase (EC 5.3.1.1). Genes: tpiA (MAE02_12450, A0A512BNL8)
  D-glyceraldehyde 3-phosphate = dihydroxyacetone phosphate [RHEA:18585]
Member: phosphoenolpyruvate carboxykinase (ATP) (EC 4.1.1.49). Genes: pckA (MAE02_24110, A0A512BS37)
  oxaloacetate + ATP = phosphoenolpyruvate + ADP + CO2 [RHEA:18617]
